Protein ubiquitination in Trichoderma parareesei

Class: Protein modification. Proteins placed by automatic annotation (unreviewed entries).

Other members. Genes: A9Z42_0023760 (A0A2H2Z0R9), A9Z42_0025150 (A0A2H2Z2Q8), A9Z42_0047550 (A0A2H2Z8H8), A9Z42_0028910 (A0A2H2ZC16), A9Z42_0031590 (A0A2H2ZCR9), A9Z42_0017200 (A0A2H2ZGQ1), A9Z42_0053970 (A0A2H2ZJD4), A9Z42_0040230 (A0A2H2ZK69), A9Z42_0006100 (A0A2H2ZKH9), A9Z42_0092520 (A0A2H2ZLV1), A9Z42_0037160 (A0A2H2ZME3), A9Z42_0049940 (A0A2H2ZMM2), A9Z42_0071160 (A0A2H2ZNU2), A9Z42_0037180 (A0A2H2ZRF2), A9Z42_0035850 (A0A2H2ZSX2), A9Z42_0079970 (A0A2H3A7J1), A9Z42_0000800 (A0A2H3ABN3)
